Organism: Lonicera japonica
Source: MapMan bin assignment (PLAZA 5.0)

Ku70-Ku80 helicase complex (3):
Lj9C569T11, Lj4A728T41, Lj7A528T57

KU-helicase-associated exonuclease (1):
Lj7C491T10

LIG4-XRCC4 ligase complex (2):
Lj7A622G14, Lj6A657T45

Protein ADP-ribosyltransferase (1):
Lj2A980T11

Ligase (1):
Lj2A437T33

MapMan bin: DNA damage response > nonhomologous end-joining (NHEJ) repair
Identifier: 14.4
Parent bin: DNA damage response
Child terms with annotated genes: DNA damage response > nonhomologous end-joining (NHEJ) repair > Ku70-Ku80 helicase complex (3); DNA damage response > nonhomologous end-joining (NHEJ) repair > KU-helicase-associated DNA exonuclease (WEX) (1); DNA damage response > nonhomologous end-joining (NHEJ) repair > LIG4-XRCC4 ligase complex (2); DNA damage response > nonhomologous end-joining (NHEJ) repair > protein ADP-ribosyltransferase (PARP3) (1); DNA damage response > nonhomologous end-joining (NHEJ) repair > DNA ligase (LIG6) (1)
